# Pantothenate and CoA biosynthesis - Ephemeroptericola cinctiostellae
KEGG pathway hyf00770
Organism: Ephemeroptericola cinctiostellae (Prokaryotes > Bacteria > Betaproteobacteria > Ephemeroptericola)
Genes are placed on KEGG's reference pathway by orthology. The organism may not use every step.
Class: Metabolism > Metabolism of cofactors and vitamins

Coenzyme A biosynthesis, pantothenate => CoA (module M00120, complete in this genome)
(1) Pantothenate => D-4'-Phosphopantothenate. ATP + Pantothenate <=> ADP + D-4'-Phosphopantothenate (R03018, EC 2.7.1.33). Catalysed by type III pantothenate kinase: coaX (DTO96_100143).
(2) D-4'-Phosphopantothenate => (R)-4'-Phosphopantothenoyl-L-cysteine. CTP + D-4'-Phosphopantothenate + L-Cysteine <=> CMP + Diphosphate + (R)-4'-Phosphopantothenoyl-L-cysteine (R04231, EC 6.3.2.5). Catalysed by phosphopantothenoylcysteine decarboxylase / phosphopantothenate---cysteine ligase: coaBC (DTO96_101542).
(3) (R)-4'-Phosphopantothenoyl-L-cysteine => Pantetheine 4'-phosphate. (R)-4'-Phosphopantothenoyl-L-cysteine <=> Pantetheine 4'-phosphate + CO2 (R03269, EC 4.1.1.36). Catalysed by phosphopantothenoylcysteine decarboxylase / phosphopantothenate---cysteine ligase: coaBC.
(4) Pantetheine 4'-phosphate <=> Dephospho-CoA. ATP + Pantetheine 4'-phosphate <=> Diphosphate + Dephospho-CoA (R03035, EC 2.7.7.3). Catalysed by pantetheine-phosphate adenylyltransferase: coaD (DTO96_100540).
(5) Dephospho-CoA => CoA. ATP + Dephospho-CoA <=> ADP + CoA (R00130, EC 2.7.1.24). Catalysed by dephospho-CoA kinase: coaE (DTO96_100880).

Pantothenate biosynthesis, valine/L-aspartate => pantothenate (module M00119, partly present)
(1) L-Valine <=> 3-Methyl-2-oxobutanoic acid. Reaction R01214. No gene is listed for this step.
(2) 3-Methyl-2-oxobutanoic acid => 2-Dehydropantoate. 5,10-Methylenetetrahydrofolate + 3-Methyl-2-oxobutanoic acid + H2O <=> Tetrahydrofolate + 2-Dehydropantoate (R01226, EC 2.1.2.11). Catalysed by 3-methyl-2-oxobutanoate hydroxymethyltransferase: panB (DTO96_101570).
(3) 2-Dehydropantoate <=> (R)-Pantoate. Reaction R02472. No gene is listed for this step.
(4) New starting compound: L-Aspartate => beta-Alanine. L-Aspartate <=> beta-Alanine + CO2 (R00489, EC 4.1.1.11). Catalysed by aspartate 1-decarboxylase: panD (DTO96_101076).
(5) (R)-Pantoate + beta-Alanine => Pantothenate. ATP + (R)-Pantoate + beta-Alanine <=> AMP + Diphosphate + Pantothenate (R02473, EC 6.3.2.1). Catalysed by pantoate--beta-alanine ligase: panC (DTO96_101572).

Further reactions
- CoA + Apo-[acyl-carrier protein] => Acyl-carrier protein + Adenosine 3',5'-bisphosphate. CoA + Apo-[acyl-carrier protein] <=> Adenosine 3',5'-bisphosphate + Acyl-carrier protein (R01625, EC 2.7.8.7, 2.7.8.-). Catalysed by holo-[acyl-carrier protein] synthase: acpS (DTO96_102025); 4'-phosphopantetheinyl transferase: sfp (DTO96_101337).
- Pyruvate => (S)-2-Acetolactate. (S)-2-Acetolactate + CO2 <=> 2 Pyruvate (R00226, EC 2.2.1.6). Catalysed by acetolactate synthase I/II/III large subunit: aruI (DTO96_100430), ilvI (DTO96_102272); acetolactate synthase I/III small subunit: ilvH (DTO96_102271).
- (S)-2-Acetolactate => (R)-2,3-Dihydroxy-3-methylbutanoate. (R)-2,3-Dihydroxy-3-methylbutanoate + NADP+ <=> (S)-2-Acetolactate + NADPH + H+ (R04439, EC 1.1.1.86). Catalysed by ketol-acid reductoisomerase: ilvC (DTO96_102270).
- (R)-2,3-Dihydroxy-3-methylbutanoate => 3-Methyl-2-oxobutanoic acid. (R)-2,3-Dihydroxy-3-methylbutanoate <=> 3-Methyl-2-oxobutanoic acid + H2O (R04441, EC 4.2.1.9). Catalysed by dihydroxy-acid dehydratase: ilvD (DTO96_102358).
- Pantetheine => Pantetheine 4'-phosphate. ATP + Pantetheine <=> ADP + Pantetheine 4'-phosphate (R02971, EC 2.7.1.33). Catalysed by type III pantothenate kinase: coaX.
- N-((R)-Pantothenoyl)-L-cysteine => (R)-4'-Phosphopantothenoyl-L-cysteine. ATP + N-((R)-Pantothenoyl)-L-cysteine <=> ADP + (R)-4'-Phosphopantothenoyl-L-cysteine (R04391, EC 2.7.1.33). Catalysed by type III pantothenate kinase: coaX.

Modules complete in this genome
- Coenzyme A biosynthesis, pantothenate => CoA (M00120)
